Pyridoxine 5'-phosphate biosynthesis in Brevibacterium marinum

Class: Cofactor biosynthesis. Proteins placed by automatic annotation (unreviewed entries).

Sub-pathway: pyridoxine 5'-phosphate from D-erythrose 4-phosphate
Step 3 of 5: phosphoserine transaminase (EC 2.6.1.52). Genes: serC (BKA07_001287, A0A846S417)
  O-phospho-L-serine + 2-oxoglutarate = 3-phosphooxypyruvate + L-glutamate [RHEA:14329]
  4-(phosphooxy)-L-threonine + 2-oxoglutarate = (R)-3-hydroxy-2-oxo-4-phosphooxybutanoate + L-glutamate [RHEA:16573]
